Methylamine degradation in Caballeronia zhejiangensis

Class: One-carbon metabolism. Proteins placed by automatic annotation (unreviewed entries).

Other members. Genes: BG60_34580 (A0A656QJY1), BG60_34585 (A0A656QKD7)
